Target: Clic4
Organism: Mus musculus (translated from human by orthology)
Identifier: Q9QYB1
Protein name: Chloride intracellular channel protein 4

Regulation collected from pathway and interaction resources:
1. Cdk5 (Cyclin-dependent kinase 5) activates Clic4 [SIGNOR, Sparser; PMID 30237421]
2. Ar (Androgen receptor) regulates transcription of Clic4 [HTRIdb; PMID 20610535]
3. Trim28 (Transcription intermediary factor 1-beta) regulates transcription of Clic4 [PAZAR; PMID 17542650]
4. Phosphorylation at Ser108 by Cdk5 [PhosphoSite, SIGNOR, Sparser; PMID 30237421]
5. Binding partners, no direction known: Actb [HPRD, SPIKE; PMID 11563969, 16189514]; Tprn [HINT, IntAct; PMID 33961781, 32296183]